Organism: Anaerobiospirillum thomasii. Proteins placed by automatic annotation (unreviewed entries).

Sub-pathway: L-leucine from 3-methyl-2-oxobutanoate
Step 1 of 4: 2-isopropylmalate synthase (EC 2.3.3.13). Genes: leuA (NCTC13093_01267, A0A2X0V9R6)
  3-methyl-2-oxobutanoate + acetyl-CoA + H2O = (2S)-2-isopropylmalate + CoA + H(+) [RHEA:21524]
Step 2 of 4: 3-isopropylmalate dehydratase (EC 4.2.1.33). Genes: leuD1 (NCTC13093_01264, A0A2X0V7P6), leuC (NCTC13093_01265, A0A2X0VUR3)
  (2R,3S)-3-isopropylmalate = (2S)-2-isopropylmalate [RHEA:32287]
Step 3 of 4: 3-isopropylmalate dehydrogenase (EC 1.1.1.85). Genes: leuB (NCTC13093_01266, A0A2X0VAP0)
  (2R,3S)-3-isopropylmalate + NAD(+) = 4-methyl-2-oxopentanoate + CO2 + NADH [RHEA:32271]
Step 4 of 4: branched-chain-amino-acid transaminase (EC 2.6.1.42). Genes: ilvE (NCTC13093_00618, A0A2X0VG20)
  L-isoleucine + 2-oxoglutarate = (S)-3-methyl-2-oxopentanoate + L-glutamate [RHEA:24801]
  L-leucine + 2-oxoglutarate = 4-methyl-2-oxopentanoate + L-glutamate [RHEA:18321]
  L-valine + 2-oxoglutarate = 3-methyl-2-oxobutanoate + L-glutamate [RHEA:24813]

Pathway: L-leucine biosynthesis (amino-acid biosynthesis) in Anaerobiospirillum thomasii.
